Neuroactive ligand-receptor interaction - Vollenhovia emeryi
KEGG pathway vem04080
Organism: Vollenhovia emeryi (Eukaryotes > Animals > Insects > Hymenoptera)
Projected from a reference pathway through KEGG orthologs, so not all of it need apply to this organism.
Class: Environmental Information Processing > Signaling molecules and interaction

Interactions and regulation (reference wiring, genes placed by orthology)
Key: -> activation, -| inhibition, => induced expression, =| repressed expression, --- binding, -+- dissociation, ..> indirect effect, -/- lost interaction, ... state change.
Acetylcholine -> mAChR-B/mAChR-A/mAChR-C
Dopamine -> Dop1/Dop2R/Dop1R2
105564312 [AVP] -> AkhR
105566865 [LYPD6B] -> 105562884 [CHRNA2] group (105562884 [CHRNA2], 105562885 [CHRNA2], 105568587 [CHRNA2], 105568588 [CHRNA2])
N-Acetylaspartylglutamate -> Nmdar1/Nmdar2/105561191 [GRIN3A]
4-Aminobutanoate -> Grd group (Grd, Lcch3, Rdl, 105566627 [GABRA])
Acetylcholine -> 105562884 [CHRNA2] group
Serotonin -> 5-HT1 group (5-HT1, 5-HT2B, 5-HT2A, 5-HT7)
L-Glutamate -> GluRIB group (GluRIB, Nmdar1, Nmdar2, 105561191 [GRIN3A])
L-Aspartate -> GluRIB group
L-Cysteate -> GluRIB group
L-Homocysteic acid -> GluRIB group
Melatonin -> moody
Glycine -> alka
beta-Alanine -> alka
Taurine -> alka
Bombesin -> 105568131 [BRS3]/105568132 [BRS3]
Prostaglandin E2 -> 105563637 [PTGER4]
Porphyrin -> Tspo
L-Glutamate/L-Aspartate/L-Cysteate -> mGluR
Adenosine -> 105561585 [ADORA2A]
4-Aminobutanoate -> GABA-B-R1 group (GABA-B-R1, GABA-B-R2, 105567862 [GABBR], 105567863 [GABBR])
Progesterone -> MSBP
Progesterone -> MSBP

Genes
Dh44-R2 (105558763): parathyroid hormone receptor 1 [K04585]
105558783: trypsin [K01312; EC 3.4.21.4]
105558913: thyrotropin-releasing hormone receptor [K04282]
5-HT2B (105559184): 5-hydroxytryptamine receptor 2 [K04157]
105559719: trypsin [K01312; EC 3.4.21.4]
105559826: trypsin [K01312; EC 3.4.21.4]
105559827: trypsin [K01312; EC 3.4.21.4]
105559836: trypsin [K01312; EC 3.4.21.4]
105559837: trypsin [K01312; EC 3.4.21.4]
105559838: trypsin [K01312; EC 3.4.21.4]
105559839: trypsin [K01312; EC 3.4.21.4]
105559840: trypsin [K01312; EC 3.4.21.4]
105559874: trypsin [K01312; EC 3.4.21.4]
105559937: neuromedin U receptor 1 [K05052]
ETHR (105560020): growth hormone secretagogue receptor [K04284]
Dop1R2 (105560405): dopamine receptor D1-like [K04148]
TkR86C (105560731): tachykinin receptor 3 [K04224]
mAChR-B (105560734): muscarinic acetylcholine receptor M3 [K04131]
105560898: trypsin [K01312; EC 3.4.21.4]
105561083: neurotensin receptor 1 [K04211]
105561150: hypocretin (orexin) receptor 2 [K04239]
105561191: glutamate receptor ionotropic, NMDA 3A [K05213]
105561585: adenosine receptor A2a [K04266]
5-HT2A (105561721): 5-hydroxytryptamine receptor 2 [K04157]
Grd (105561926): gamma-aminobutyric acid receptor subunit alpha [K05175]
105562034: trypsin [K01312; EC 3.4.21.4]
105562038: trypsin [K01312; EC 3.4.21.4]
105562042: trypsin [K01312; EC 3.4.21.4]
105562045: trypsin [K01312; EC 3.4.21.4]
105562302: trypsin [K01312; EC 3.4.21.4]
105562304: trypsin [K01312; EC 3.4.21.4]
105562305: trypsin [K01312; EC 3.4.21.4]
105562306: trypsin [K01312; EC 3.4.21.4]
GABA-B-R1 (105562477): gamma-aminobutyric acid type B receptor [K04615]
mAChR-A (105562689): muscarinic acetylcholine receptor M3 [K04131]
Dh44-R1 (105562870): corticotropin releasing hormone receptor 1 [K04578]
105562884: nicotinic acetylcholine receptor alpha-2 [K04804]
105562885: nicotinic acetylcholine receptor alpha-2 [K04804]
mAChR-C (105562953): muscarinic acetylcholine receptor [K04134]
AkhR (105563037): gonadotropin-releasing hormone receptor [K04280]
Crzr (105563291): gonadotropin-releasing hormone receptor [K04280]
5-HT1 (105563368): 5-hydroxytryptamine receptor 1 [K04153]
105563597: cholecystokinin A receptor [K04194]
105563637: prostaglandin E receptor 4 [K04261]
GABA-B-R2 (105563763): gamma-aminobutyric acid type B receptor [K04615]
105563985: trypsin [K01312; EC 3.4.21.4]
105563989: trypsin [K01312; EC 3.4.21.4]
alka (105563999): glycine receptor alpha-3 [K05195]
105564150: tachykinin receptor 3 [K04224]
105564222: hypocretin (orexin) receptor 2 [K04239]
105564312: arginine vasopressin [K05242]
105564654: neuromedin U receptor 1 [K05052]
105564843: neuropeptide FF receptor 2 [K08375]
Tspo (105565386): translocator protein [K05770]
105565399: trypsin [K01312; EC 3.4.21.4]
105565403: trypsin [K01312; EC 3.4.21.4]
Dop2R (105565509): dopamine receptor D2 [K04145]
5-HT7 (105566213): 5-hydroxytryptamine receptor 7 [K04163]
105566627: gamma-aminobutyric acid receptor subunit alpha [K05175]
Lcch3 (105566628): gamma-aminobutyric acid receptor subunit beta [K05181]
105566707: trypsin [K01312; EC 3.4.21.4]
105566846: trypsin [K01312; EC 3.4.21.4]
105566865: Ly-6/uPAR domain-containing protein 6B [K25368]
GluRIB (105567126): glutamate receptor 3 [K05199]
Rdl (105567127): gamma-aminobutyric acid receptor subunit beta [K05181]
105567128: tachykinin receptor 2 [K04223]
CCAP-R (105567395): neuropeptide S receptor [K08376]
mGluR (105567507): metabotropic glutamate receptor 3 [K04606]
105567862: gamma-aminobutyric acid type B receptor [K04615]
105567863: gamma-aminobutyric acid type B receptor [K04615]
105567984: trypsin [K01312; EC 3.4.21.4]
Dop1 (105568065): dopamine receptor D1 [K04144]
105568093: neuromedin U receptor 1 [K05052]
105568131: bombesin receptor subtype-3 [K04170]
105568132: bombesin receptor subtype-3 [K04170]
105568210: trypsin [K01312; EC 3.4.21.4]
105568587: nicotinic acetylcholine receptor alpha-2 [K04804]
105568588: nicotinic acetylcholine receptor alpha-2 [K04804]
105568731: neuromedin U receptor 1 [K05052]
105568732: neuromedin U receptor 1 [K05052]
MSBP (105568741): membrane-associated progesterone receptor component [K17278]
105569160: trypsin [K01312; EC 3.4.21.4]
Nmdar2 (105569254): glutamate receptor ionotropic, NMDA 2B [K05210]
105569394: parathyroid hormone receptor 1 [K04585]
AkhR (105569650): arginine vasopressin receptor 1A [K04226]
moody (105569700): melatonin receptor type 1B [K04286]
105569900: pyroglutamylated RFamide peptide receptor [K08378]
Nmdar1 (105570583): glutamate receptor ionotropic, NMDA 1 [K05208]

Compounds on the reference map, across all species
ATP; ADP; UDP; L-Glutamate; Glycine; L-Aspartate; UTP; beta-Alanine; Adenosine; Taurine; 4-Aminobutanoate; Histamine; Tryptamine; Progesterone; Tyramine; L-Cysteate; L-Noradrenaline; Prostaglandin E2; Prostaglandin F2alpha; 1-Acyl-sn-glycerol 3-phosphate; Prostaglandin D2; Cortisol; Serotonin; L-Adrenaline; Sphinganine 1-phosphate; Prostaglandin I2; Morphine; Melatonin; Thyroxine; Acetylcholine; Leukotriene B4; Leukotriene C4; Thromboxane A2; Triiodothyronine; Dopamine; Octopamine; 2-Acetyl-1-alkyl-sn-glycero-3-phosphocholine; Porphyrin; Leukotriene D4; Leukotriene E4; Sphingosine 1-phosphate; Lipoxin A4; Calcitonin; Anandamide; N-Acetylaspartylglutamate; N-Arachidonyldopamine; N-Oleoyldopamine; 2-Arachidonoylglycerol; Endomorphin-1; Endomorphin-2; Bombesin; L-Homocysteic acid; Palmitoylethanolamide
